Glycine biosynthesis in Hyphomonas johnsonii MHS-2

Class: Amino-acid biosynthesis. Proteins placed by automatic annotation (unreviewed entries).

Sub-pathway: glycine from L-serine
Step 1 of 1: glycine hydroxymethyltransferase (EC 2.1.2.1). Genes: glyA (HJO_04460, A0A059FV86)
  (6R)-5,10-methylene-5,6,7,8-tetrahydrofolate + glycine + H2O = (6S)-5,6,7,8-tetrahydrofolate + L-serine [RHEA:15481]
